# Other glycan degradation - Arthrobacter oryzae
KEGG pathway aod00511
Organism: Arthrobacter oryzae (Prokaryotes > Bacteria > Actinomycetota > Arthrobacter)
The steps and any description are KEGG's general ones. This genome's genes are matched to them by orthology.
Class: Metabolism > Glycan biosynthesis and metabolism

[Genes]
  Q8Z05_06675: glycoside hydrolase family 2 TIM barrel-domain containing protein [K01190; EC 3.2.1.23]
  Q8Z05_11985: glycoside hydrolase family 38 C-terminal domain-containing protein [K01191; EC 3.2.1.24]
